# Peinf101Scf00190g04006 targets

Organism: Petunia inflata
Source: PlantRegMap
Method: promoter scan with the factor's binding motif, no further support

Genes with the motif in their promoter (376):
Peinf101Scf00688g06015 Peinf101Scf00569g06006 Peinf101Scf00650g16024 Peinf101Scf01977g00010 Peinf101Scf04103g00050 Peinf101Scf06527g00025 Peinf101Scf00049g00018 Peinf101Scf00927g00018 Peinf101Scf00148g00019 Peinf101Scf00101g00003 Peinf101Scf01533g01039 Peinf101Scf02728g00044 Peinf101Scf00100g09005 Peinf101Scf00261g07020 Peinf101Scf00339g02013 Peinf101Scf00085g39001 Peinf101Scf02030g08047 Peinf101Scf00146g15061 Peinf101Scf01380g02016 Peinf101Scf00848g08004 Peinf101Scf01309g00021 Peinf101Scf00277g10001 Peinf101Scf04017g01010 Peinf101Scf00650g13005 Peinf101Scf00969g03014
Peinf101Scf04019g00006 Peinf101Scf09975g00001 Peinf101Scf01889g15043 Peinf101Scf01047g03027 Peinf101Scf02095g01002 Peinf101Scf00659g02019 Peinf101Scf00661g01037 Peinf101Scf00782g12011 Peinf101Scf02008g05056 Peinf101Scf01307g10023 Peinf101Scf00007g01012 Peinf101Scf00230g05002 Peinf101Scf00797g15007 Peinf101Scf01178g02028 Peinf101Scf00418g08003 Peinf101Scf02569g00006 Peinf101Scf00100g07011 Peinf101Scf01590g01001 Peinf101Scf02326g02029 Peinf101Scf00178g01002 Peinf101Scf02347g00018 Peinf101Scf01210g02002 Peinf101Scf00405t16001 Peinf101Scf00961g08042 Peinf101Scf00374g00006
Peinf101Scf00548g02020 Peinf101Scf00299g00012 Peinf101Scf01530g01006 Peinf101Scf00125g11015 Peinf101Scf02318g11054 Peinf101Scf00076g07013 Peinf101Scf00232g03016 Peinf101Scf04030t00001 Peinf101Scf01009g01008 Peinf101Scf00359g05021 Peinf101Scf00782g17005 Peinf101Scf00261g13008 Peinf101Scf00763g01021 Peinf101Scf03301g00018 Peinf101Scf00962g06008 Peinf101Scf00962g03018 Peinf101Scf00962g04032 Peinf101Scf00055g11022 Peinf101Scf02728g00009 Peinf101Scf09127g00003 Peinf101Scf01020g02007 Peinf101Scf01945g06009 Peinf101Scf00041g03012 Peinf101Scf02778g00033 Peinf101Scf00868g01012
Peinf101Scf00824g02012 Peinf101Scf00381g20002 Peinf101Scf00235g13016 Peinf101Scf01760g02027 Peinf101Scf00276g11014 Peinf101Scf01208g07004 Peinf101Scf00095g11033 Peinf101Scf00318g07020 Peinf101Scf00797g12004 Peinf101Scf00082g18019 Peinf101Scf00086g00016 Peinf101Scf01020g02005 Peinf101Scf00061g04022 Peinf101Scf01126g02027 Peinf101Scf01016g06024 Peinf101Scf00351t11001 Peinf101Scf00235g05005 Peinf101Scf01201g03015 Peinf101Scf00100g01008 Peinf101Scf00011g01021 Peinf101Scf01224g00020 Peinf101Scf07352g00012 Peinf101Scf00056g18027 Peinf101Scf00486g00014 Peinf101Scf01166g02023
Peinf101Scf09714g00001 Peinf101Scf00086g03003 Peinf101Scf00961g06030 Peinf101Scf00371g01021 Peinf101Scf03558g00015 Peinf101Scf00330g04004 Peinf101Scf00062g09024 Peinf101Scf01192g07021 Peinf101Scf00065g01007 Peinf101Scf00546g06029 Peinf101Scf00584g00001 Peinf101Scf01794g03019 Peinf101Ctg13760071g00005 Peinf101Scf02008g01022 Peinf101Scf00076g00012 Peinf101Scf03993g01024 Peinf101Scf00361g04010 Peinf101Scf00791g02013 Peinf101Scf00336g14005 Peinf101Scf00366t01001 Peinf101Scf01320g03010 Peinf101Scf00336g03025 Peinf101Scf00676g00019 Peinf101Scf01482g03017 Peinf101Scf03643g00027
Peinf101Scf00475g07003 Peinf101Scf01294g06038 Peinf101Scf01725g00031 Peinf101Scf02593g01045 Peinf101Scf08153g00004 Peinf101Scf00224g02001 Peinf101Scf00358g01002 Peinf101Scf02409g00028 Peinf101Scf00558g06012 Peinf101Scf00338g01012 Peinf101Scf00444g00007 Peinf101Scf01164g05012 Peinf101Scf00456g14004 Peinf101Scf01790g00018 Peinf101Scf03005g04031 Peinf101Scf00445g04019 Peinf101Scf02641g00023 Peinf101Scf09200g00011 Peinf101Scf00070g12011 Peinf101Scf00634g10005 Peinf101Scf00475g17015 Peinf101Scf03419g00001 Peinf101Scf00461g03031 Peinf101Scf00567g03056 Peinf101Scf01556g05010
Peinf101Scf00056g14011 Peinf101Scf02545g01024 Peinf101Scf02292g02003 Peinf101Scf02437g00016 Peinf101Scf00095g11041 Peinf101Scf00152g06005 Peinf101Scf00456g00015 Peinf101Scf03850g00019 Peinf101Scf00146g02012 Peinf101Scf00273g02004 Peinf101Scf04403g00025 Peinf101Scf04366g00016 Peinf101Scf00737g09013 Peinf101Scf00085g11013 Peinf101Scf00872g12002 Peinf101Scf01452g12018 Peinf101Scf02410g00001 Peinf101Scf00200g25007 Peinf101Scf04011g00019 Peinf101Scf00373g21023 Peinf101Scf01784g01001 Peinf101Scf03050g00011 Peinf101Scf00951g04003 Peinf101Scf00507g02010 Peinf101Scf00763g05022
Peinf101Scf01151g00005 Peinf101Scf01054g01012 Peinf101Scf00255g04038 Peinf101Scf01889g17060 Peinf101Scf00229g00021 Peinf101Scf00655g12012 Peinf101Scf00736g07026 Peinf101Scf00724g00002 Peinf101Scf01933g05012 Peinf101Scf00012g03002 Peinf101Scf00571g08013 Peinf101Scf00261g07021 Peinf101Scf01519g03008 Peinf101Scf03738g00005 Peinf101Scf05015g00022 Peinf101Scf03526t01001 Peinf101Scf00001g14003 Peinf101Scf01991g00008 Peinf101Scf00500g02021 Peinf101Scf00059g04003 Peinf101Scf00429g00001 Peinf101Scf04822g00026 Peinf101Scf01556g06013 Peinf101Scf01734g02016 Peinf101Scf01186g02013
Peinf101Scf01468g00036 Peinf101Scf00594g12001 Peinf101Scf01234g07005 Peinf101Scf01283g00010 Peinf101Scf00680g00013 Peinf101Scf01794g01009 Peinf101Scf00239g13014 Peinf101Scf00680g00005 Peinf101Scf00061g02028 Peinf101Scf00650g21004 Peinf101Scf00345g05027 Peinf101Scf01097g03012 Peinf101Scf01794g03001 Peinf101Scf00036g11010 Peinf101Scf00982g03029 Peinf101Scf00376g01010 Peinf101Scf01086g00013 Peinf101Scf00657g07009 Peinf101Scf02206g04003 Peinf101Scf04898g00007 Peinf101Scf01402g05038 Peinf101Scf02685g02006 Peinf101Scf00962g05016 Peinf101Scf00019g22024 Peinf101Scf01222g01010
Peinf101Scf01300g00003 Peinf101Scf00706g00001 Peinf101Scf01186g03024 Peinf101Scf00255g07014 Peinf101Scf02616g00009 Peinf101Scf02395g03002 Peinf101Scf00756g00002 Peinf101Scf03993g01027 Peinf101Scf00778g01005 Peinf101Scf01077g13019 Peinf101Scf00148g04008 Peinf101Scf01086g02019 Peinf101Scf00734g00014 Peinf101Scf01190g02026 Peinf101Scf02877g01010 Peinf101Scf02682g00044 Peinf101Scf02118g00011 Peinf101Scf00346g16010 Peinf101Scf00679g12007 Peinf101Scf01533g03017 Peinf101Scf00007g07016 Peinf101Scf01709g00007 Peinf101Scf00339g00009 Peinf101Scf04387g00004 Peinf101Scf00206g01010
Peinf101Scf00590g36005 Peinf101Scf00860g00009 Peinf101Scf00536g04001 Peinf101Scf01353g02043 Peinf101Scf00049g02031 Peinf101Scf01218g01016 Peinf101Scf00630g10015 Peinf101Scf00928g10013 Peinf101Scf01945g09022 Peinf101Scf00500g04021 Peinf101Scf02501g01025 Peinf101Scf00959g06017 Peinf101Scf03124g00004 Peinf101Scf00413g09005 Peinf101Scf00395g00018 Peinf101Scf00928g13012 Peinf101Scf00068g03009 Peinf101Scf01200g10004 Peinf101Scf00244g06025 Peinf101Scf00889g21033 Peinf101Scf02070g00009 Peinf101Scf02920g02066 Peinf101Scf01078g00012 Peinf101Scf00421g05001 Peinf101Scf01416g02026
Peinf101Scf01145g03011 Peinf101Scf00766g00008 Peinf101Scf02052g00023 Peinf101Scf01438g03014 Peinf101Scf00168g14001 Peinf101Scf00091g28003 Peinf101Scf01633g00022 Peinf101Scf00562g09013 Peinf101Scf02008g02027 Peinf101Scf01456g04008 Peinf101Scf00403g06013 Peinf101Scf00254g00014 Peinf101Scf01278g03014 Peinf101Scf00650g27055 Peinf101Scf00003g02005 Peinf101Scf02436g00005 Peinf101Scf00478g11007 Peinf101Scf00172g04023 Peinf101Scf00713g05023 Peinf101Scf00468g03015 Peinf101Scf01099g03019 Peinf101Scf00889g21034 Peinf101Scf08306g00016 Peinf101Scf02537g00023 Peinf101Scf01468g06040
Peinf101Scf02052g00015 Peinf101Scf01117g04006 Peinf101Scf02989g00010 Peinf101Scf00276g08023 Peinf101Scf02727g00008 Peinf101Scf00994g02002 Peinf101Scf02035g00024 Peinf101Scf00423g07008 Peinf101Scf00674g00007 Peinf101Scf00558g01027 Peinf101Scf01794t16002 Peinf101Scf01596g00018 Peinf101Scf00879g22008 Peinf101Scf02160g05052 Peinf101Scf00962g06003 Peinf101Scf00659g02018 Peinf101Scf01035g03022 Peinf101Scf00172g05009 Peinf101Scf01192g08033 Peinf101Scf00618g01018 Peinf101Scf00082g05023 Peinf101Scf00439g01012 Peinf101Scf03690g00011 Peinf101Scf03005g05004 Peinf101Scf00936g07009
Peinf101Ctg13804236g00005 Peinf101Scf01857g01005 Peinf101Scf00872g10024 Peinf101Scf00459g05027 Peinf101Scf01442g00016 Peinf101Scf00871g08013 Peinf101Scf04313g00005 Peinf101Scf00346g10013 Peinf101Scf01853g07031 Peinf101Scf02946g00001 Peinf101Scf00019g07002 Peinf101Scf03604g00019 Peinf101Scf00797g09009 Peinf101Scf00138g02013 Peinf101Scf02974g04007 Peinf101Scf00260g05011 Peinf101Scf01853g02015 Peinf101Scf01143t00001 Peinf101Scf01468g07039 Peinf101Scf00055g02032 Peinf101Scf01666g00001 Peinf101Scf04017g01068 Peinf101Scf01365g03019 Peinf101Scf00089g03008 Peinf101Scf00833g00017
Peinf101Scf00168g11020 Peinf101Scf00175g02022 Peinf101Scf03171g03018 Peinf101Scf01294g04008 Peinf101Scf01075g01011 Peinf101Scf00436g02022 Peinf101Scf00191t43001 Peinf101Scf01054g01013 Peinf101Scf00211g05029 Peinf101Scf00142g13002 Peinf101Scf00962g26072 Peinf101Scf00762g09004 Peinf101Scf00116g05005 Peinf101Scf01164g04014 Peinf101Scf00650g14042 Peinf101Scf00200g25008 Peinf101Scf00820g00005 Peinf101Scf00590g17002 Peinf101Scf00766g10031 Peinf101Scf01154g03025 Peinf101Scf01272g03026 Peinf101Scf00405g12004 Peinf101Scf00321g02016 Peinf101Scf02593g00020 Peinf101Scf00760g01009
Peinf101Scf01057g03028
